D-gluconate degradation in Wolfiporia cocos MD-104 SS10

Class: Carbohydrate acid metabolism. Proteins placed by automatic annotation (unreviewed entries).

Member: gluconokinase (EC 2.7.1.12). Genes: WOLCODRAFT_108151 (A0A2H3JEF9)
  D-gluconate + ATP = 6-phospho-D-gluconate + ADP + H(+) [RHEA:19433]
